DTMP biosynthesis via salvage pathway in Rheinheimera mesophila

Class: Pyrimidine metabolism. Proteins placed by automatic annotation (unreviewed entries).

Sub-pathway: dTMP from thymine
Step 1 of 2: thymidine phosphorylase (EC 2.4.2.4); pyrimidine-nucleoside phosphorylase (EC 2.4.2.2). Genes: deoA (EIK76_16340, A0A3P3QEC3)
  thymidine + phosphate = 2-deoxy-alpha-D-ribose 1-phosphate + thymine [RHEA:16037]
